Organism: Flavobacterium seoulense. Proteins placed by automatic annotation (unreviewed entries).

Sub-pathway: UDP from UMP (UMPK route)
Step 1 of 1: UMP kinase (EC 2.7.4.22). Genes: pyrH (FEM21_16830, A0A066WM33)
  UMP + ATP = UDP + ADP [RHEA:24400]

Sub-pathway: CTP from UDP
Step 2 of 2: CTP synthase (glutamine hydrolyzing) (EC 6.3.4.2). Genes: pyrG (FEM21_08830, A0A066WYI4)
  UTP + L-glutamine + ATP + H2O = CTP + L-glutamate + ADP + phosphate + 2 H(+) [RHEA:26426]
  L-glutamine + H2O = L-glutamate + NH4(+) [RHEA:15889]
  UTP + NH4(+) + ATP = CTP + ADP + phosphate + 2 H(+) [RHEA:16597]

Pathway: CTP biosynthesis via de novo pathway (pyrimidine metabolism) in Flavobacterium seoulense.
